Arginine and proline metabolism in Blattabacterium sp. (Blaberus giganteus)
Subsystem of KBase model GCF_000262715.1, a genome-scale metabolic model of Blattabacterium sp. (Blaberus giganteus). It holds 10 reactions and 7 genes.
The model file names no subsystems; reactions are grouped by the subsystem or pathway that their identifiers have in BiGG, VMH, KEGG or MetaCyc, so a group may be only a fragment of its pathway.

- L-Glutamate5-semialdehyde → H2O + H+ + 1-Pyrroline-5-carboxylate in the cytosol. L-glutamate 5-semialdehyde dehydratase (spontaneous), no gene assigned. KEGG R03314.
- NADPH + 2 H+ + 1-Pyrroline-5-carboxylate → NADP + L-Proline in the cytosol. L-Proline:NADP+ 5-oxidoreductase (EC 1.5.1.2), no gene assigned. KEGG R01251.
- 2-Oxoglutarate + N-Acetylornithine ⇌ L-Glutamate + 2-Acetamido-5-oxopentanoate in the cytosol. N2-Acetyl-L-ornithine:2-oxoglutarate aminotransferase (EC 2.6.1.11), encoded by BGIGA_RS01595. KEGG R02283.
- L-Glutamate + N-Acetylornithine → Ornithine + N-Acetyl-L-glutamate in the cytosol. N2-Acetyl-L-ornithine:L-glutamate N-acetyltransferase (EC 2.3.1.35), no gene assigned. KEGG R02282.
- H2O + N-Acetylornithine ⇌ Acetate + Ornithine in the cytosol. N2-Acetyl-L-ornithine amidohydrolase (EC 3.5.1.14, 3.5.1.16), encoded by BGIGA_RS01570. KEGG R00669.
- Ornithine + Carbamoylphosphate → Phosphate + H+ + Citrulline in the cytosol. Carbamoyl-phosphate:L-ornithine carbamoyltransferase (EC 2.1.3.3), encoded by BGIGA_RS01580. KEGG R01398.
- ATP + N-Acetyl-L-glutamate ⇌ ADP + n-acetylglutamyl-phosphate in the cytosol. ATP:N-acetyl-L-glutamate 5-phosphotransferase (EC 2.7.2.8), encoded by BGIGA_RS01575. KEGG R02649.
- NADPH + H+ + n-acetylglutamyl-phosphate → NADP + Phosphate + 2-Acetamido-5-oxopentanoate in the cytosol. N-acetyl-L-glutamate-5-semialdehyde:NADP+ 5-oxidoreductase (phosphrylating) (EC 1.2.1.38), encoded by BGIGA_RS01600. KEGG R03443.
- L-Arginine + H+ → CO2 + Agmatine in the cytosol. L-arginine carboxy-lyase (agmatine-forming) (EC 4.1.1.19), encoded by BGIGA_RS02825. KEGG R00566.
- H2O + Agmatine → Urea + Putrescine in the cytosol. Agmatine amidinohydrolase (EC 3.5.3.11), encoded by BGIGA_RS02830. KEGG R01157.